DEF targets
Solanum lycopersicum, PlantRegMap

Transcription factor gene: Solyc04g081000.2
Product: floral homeotic protein DEFICIENS
Method: promoter scan with the factor's binding motif, no further support

Genes with the motif in their promoter (1051):
Solyc02g068950.1, Solyc11g045680.1, Solyc10g080480.1, Solyc06g053280.1, Solyc01g089910.2, Solyc02g031810.1, Solyc07g044940.1, Solyc10g017700.1, Solyc11g068810.1, Solyc05g025800.1, Solyc09g061300.1, Solyc05g015530.2, Solyc03g094080.2, Solyc08g075000.2, Solyc07g052000.1, CPT7, Solyc09g011010.2, Solyc03g077940.1, Solyc11g010870.1, Solyc01g107090.2, Solyc01g080790.2, Solyc04g082280.2, Solyc02g086410.1, Solyc02g031760.1, Solyc11g020310.1,
Solyc03g097610.2, Solyc04g028430.1, Solyc04g010290.2, Solyc02g068230.2, Solyc06g075060.1, Solyc11g072670.1, Solyc12g088630.1, Solyc09g075480.2, Solyc04g012120.2, Solyc07g047670.2, Solyc10g050950.1, Solyc02g082250.2, Solyc10g006820.2, Solyc01g106060.2, MDR1, Solyc02g067510.2, Solyc08g067370.1, Solyc11g069960.1, Solyc10g078470.1, Solyc01g103130.1, Solyc01g081420.1, Solyc06g082910.2, Solyc01g107410.2, Solyc02g084990.2, Solyc10g005830.2,
Solyc09g064340.1, Solyc08g076190.2, Solyc10g049640.1, Solyc03g007060.2, Solyc05g041500.1, Solyc08g082130.2, Solyc12g040460.1, Solyc07g049510.1, Solyc03g033810.2, CIP5, Solyc08g023460.2, Solyc02g083450.2, Solyc07g054650.1, Solyc02g088840.2, Solyc07g007690.2, Solyc12g015850.1, TIL', Solyc11g042880.1, Solyc03g043860.2, Solyc06g069590.2, Solyc04g011650.2, Solyc11g065070.1, Solyc04g055260.2, Solyc06g076030.2, Solyc11g071940.1,
Solyc03g119230.1, Solyc12g005030.1, Solyc03g113070.2, Solyc03g007370.2, Solyc11g040030.1, Solyc05g006710.2, Solyc11g020790.1, tXET-B1, Solyc08g065770.1, Solyc10g017710.1, Solyc05g006210.2, Solyc11g063570.1, ST1, Solyc08g023390.1, Solyc06g071410.2, Solyc03g118780.2, Solyc10g008070.2, Solyc01g081300.2, Solyc07g052530.2, Solyc05g007760.1, Solyc06g072420.2, Solyc03g096130.1, Solyc10g045350.1, Solyc08g076810.2, Solyc05g013420.1,
Solyc08g008570.1, Solyc06g005940.2, nhx4, Phyt3, Solyc08g048030.1, Solyc08g062240.1, Solyc10g085750.1, Solyc09g007360.2, Solyc12g049650.1, Solyc01g108990.2, Solyc11g013360.1, Solyc05g018130.2, Solyc04g050520.2, Solyc06g074010.2, Solyc01g020380.1, Solyc07g052540.2, Solyc03g078580.2, Solyc09g005340.2, Solyc09g055750.1, Solyc04g076200.2, Solyc03g115230.2, Solyc05g056140.2, Solyc05g011890.1, Solyc03g095330.2, Solyc12g042190.1,
Solyc01g068550.2, Solyc01g008290.2, Solyc10g008670.2, Solyc01g008910.2, Solyc12g041890.1, Solyc11g070040.1, Solyc11g045570.1, Solyc05g014550.1, Solyc06g054540.2, Solyc12g005290.1, Solyc06g074160.1, Solyc01g067110.1, Solyc02g084400.2, Solyc03g096500.1, Solyc09g011550.2, Solyc04g025140.1, CDPK1, Solyc01g102300.2, Solyc10g079320.1, Solyc02g005490.2, Solyc04g010220.2, Solyc05g014220.1, Solyc05g056070.2, Solyc07g052350.2, Solyc12g088580.1,
Solyc03g059470.1, Solyc02g067270.1, Solyc10g079280.1, Solyc02g082690.2, Solyc12g006540.1, TIP, Solyc06g061180.1, Solyc12g017890.1, Solyc06g053870.2, Solyc01g090020.1, Solyc08g029380.1, LE25, Solyc01g091790.2, Solyc07g063150.2, Solyc07g025510.2, Solyc05g014180.1, Solyc03g121690.1, Solyc04g054270.2, Solyc12g010970.1, Solyc12g100350.1, Solyc05g054680.1, Solyc12g088590.1, SK, Solyc07g006490.2, Solyc10g005450.1,
Solyc10g008450.1, Solyc07g008560.2, Solyc02g070860.2, Solyc04g045320.1, Solyc03g097940.2, Solyc06g009190.2, Solyc11g062220.1, Solyc06g007240.2, FKBP15-2, Solyc06g083620.2, Solyc03g096370.2, Solyc06g072510.2, Solyc02g084690.2, Solyc00g096460.1, Solyc06g084200.1, Solyc05g015670.1, Solyc02g062770.1, CYP94A25, Solyc04g077830.2, Solyc02g068310.2, Solyc11g072220.1, Solyc03g095390.1, Solyc09g082300.2, Solyc03g120310.2, Solyc09g063140.2,
Solyc08g081940.2, Solyc02g093290.2, Solyc05g056530.2, Solyc06g062900.2, Solyc08g077200.2, Solyc01g009140.1, Solyc02g084060.1, Solyc07g016040.1, Solyc03g121500.2, ABCG7, Solyc07g019590.1, Solyc12g038470.1, Solyc06g069300.1, Solyc02g014420.1, Solyc07g049250.1, Solyc01g057820.1, Solyc04g049650.1, Solyc02g091320.2, Solyc07g021650.1, Solyc03g114290.2, Solyc07g052830.2, EMF2, Solyc03g116620.2, Solyc07g007900.1, Solyc12g044930.1,
Solyc01g067210.2, Solyc06g034300.1, Solyc08g080680.2, Solyc11g068410.1, Solyc08g080500.2, Solyc04g064860.1, Solyc09g065760.2, Solyc10g050550.1, Solyc09g065600.2, Solyc05g049900.2, Solyc05g014460.1, Solyc07g041960.1, Solyc06g060010.2, Solyc09g005060.1, Solyc06g062880.1, Solyc11g066350.1, Solyc04g081010.1, Solyc05g014520.1, Solyc08g067050.2, Solyc03g059370.1, Solyc09g042210.1, Solyc04g040000.2, Solyc08g067740.2, Solyc12g096450.1, Solyc09g047870.2,
Solyc05g010120.2, Solyc07g017670.1, Solyc11g005970.1, Solyc04g081480.1, Solyc02g078800.2, Solyc00g165190.1, Solyc06g074500.1, Solyc02g086390.1, Solyc04g007720.2, Solyc03g117970.2, Solyc12g017830.1, Solyc02g050160.1, Solyc01g096570.2, Solyc08g077590.1, Solyc02g043990.1, Solyc09g056130.2, Solyc01g017030.1, Solyc12g095790.1, Solyc06g076060.1, Solyc06g071340.1, Solyc03g097290.2, Solyc10g053990.1, RanBP1, Solyc09g066210.2, Solyc06g062500.2,
Solyc08g036640.2, Solyc07g041130.1, Solyc00g010750.1, Solyc06g053340.2, Solyc01g106250.2, Solyc10g008000.1, Solyc03g098750.2, Solyc03g044880.2, Solyc01g095850.1, Solyc11g065740.1, Solyc09g010750.1, Solyc06g051660.1, LE-ACS7, Solyc10g054050.1, Solyc07g056320.2, Solyc03g111000.2, Solyc04g017840.1, Solyc01g100430.2, Solyc01g097030.2, Solyc09g010260.2, Solyc05g009190.2, Solyc04g053020.1, Solyc08g068350.2, Solyc04g063280.2, Solyc08g079370.1,
Solyc07g042030.1, Solyc08g061550.1, Solyc02g071660.2, Solyc03g116160.1, Solyc12g014160.1, Solyc03g116470.1, Solyc03g081300.2, Solyc04g009550.2, 4CL, TCP19, Solyc05g054080.2, Solyc03g083970.2, Solyc01g105400.2, Solyc04g058180.2, Solyc01g014840.2, FRO1, Solyc02g065080.2, Solyc09g008170.1, Solyc10g024300.1, Solyc09g074350.1, Solyc06g005120.1, Solyc05g012310.2, Solyc09g082540.2, Solyc03g093950.1, Solyc10g086200.1,
Solyc10g049920.1, Solyc05g005290.2, Solyc05g008810.2, Solyc07g017750.2, Solyc03g123840.2, Solyc05g053180.2, Solyc01g090990.2, Solyc06g054290.1, Solyc03g098690.1, Solyc05g041180.1, Solyc06g061110.1, Solyc01g008650.2, Solyc10g047360.1, SAMDC, Solyc02g082140.2, Solyc08g014240.2, Solyc02g071690.1, Solyc03g115100.2, CAB1B, Solyc11g071500.1, Solyc08g006130.1, Solyc01g110390.2, Solyc09g098280.2, Solyc01g108140.2, Solyc05g014510.2,
Solyc09g025280.1, Solyc10g008250.1, Solyc09g082190.1, Solyc09g018070.1, Solyc01g017530.1, Solyc01g057220.2, Solyc06g008070.2, Solyc03g120550.2, Solyc07g005950.2, Solyc10g048110.1, Solyc04g025820.1, Solyc08g076320.2, Solyc06g035520.2, FKBP17-1, Solyc05g053000.1, Solyc07g055790.1, Solyc07g005530.2, Solyc06g083290.1, Solyc05g041770.1, Solyc01g101190.2, Solyc10g084920.1, Solyc01g080070.2, Solyc02g082110.2, Solyc08g076370.2, Solyc08g082310.2,
Solyc01g099920.2, Solyc01g090700.2, Solyc09g018290.1, Solyc01g087300.2, Solyc05g017880.1, Solyc03g111480.1, Solyc11g021320.1, Solyc12g038860.1, Solyc07g007660.1, Solyc05g014450.1, Solyc07g063910.2, ca3, Solyc12g038980.1, Solyc04g008300.1, Solyc03g098280.2, Solyc02g071230.1, Solyc05g008270.2, Solyc12g015790.1, Solyc04g028530.1, Solyc08g013980.2, Solyc02g068320.2, Solyc08g075800.1, RBOH1, RBCS4, Solyc11g072290.1,
Solyc01g013900.2, Ve2, Solyc01g067970.1, Solyc02g032040.1, Solyc08g008610.2, Solyc10g049540.1, Solyc10g005590.2, Solyc03g025140.1, Solyc02g071270.1, Solyc04g074280.1, Solyc02g032440.1, VDE, Solyc01g005160.2, Solyc05g014990.1, Solyc11g073260.1, Solyc03g031410.1, Solyc06g035570.1, Solyc10g076450.1, Solyc01g087010.2, Solyc02g061930.1, Solyc06g061100.2, Solyc03g034050.2, Solyc03g118660.2, Solyc01g103300.1, Solyc09g011330.1,
Solyc10g074440.1, Solyc02g021710.1, Solyc10g080580.1, Solyc05g052790.2, Solyc12g020000.1, Solyc01g108940.1, Solyc02g092900.1, Solyc12g038710.1, GRX1, Solyc07g053370.1, VGT2, Solyc01g090370.1, Solyc06g069720.2, Solyc06g036030.1, Solyc05g013750.2, Solyc06g076790.1, Solyc02g065790.2, Solyc04g016530.2, Solyc02g090470.2, Solyc04g077770.2, Solyc08g013710.2, Solyc01g005640.2, Solyc07g014640.2, Solyc01g107110.2, Solyc12g088660.1,
Solyc02g032120.2, Solyc06g060290.2, Solyc02g088890.1, Solyc10g038130.1, Solyc02g069020.2, Solyc07g041030.1, Solyc01g095440.2, Solyc03g114420.1, Solyc09g072510.1, Solyc00g280110.1, Solyc11g007350.1, TM29, Solyc01g099500.1, Solyc01g067600.2, Solyc06g064870.2, Solyc10g083740.1, Solyc09g007890.1, Solyc11g005450.1, Solyc08g067340.2, Solyc10g076700.1, Solyc07g062830.1, Solyc08g066760.2, Solyc02g070790.2, Solyc09g005560.2, Solyc03g033260.2,
Solyc01g095520.2, Solyc10g051170.1, Solyc07g045510.2, Solyc05g053900.2, Solyc12g099740.1, ADH, Solyc04g074230.2, Solyc10g079000.1, Solyc10g050940.1, Solyc05g014430.1, Solyc03g043950.2, Solyc02g085570.2, Solyc02g087900.2, Solyc06g007750.1, MKS1a, Solyc12g098420.1, Solyc10g054350.1, Solyc08g008220.2, Solyc10g081550.1, Solyc04g015280.2, Solyc09g011540.2, Aucsia-2, Solyc02g049120.1, Solyc06g082060.2, Solyc02g043980.1,
Solyc01g097760.2, Solyc01g102560.2, Solyc09g015530.2, Solyc03g112980.1, Solyc05g020040.1, Solyc04g071900.2, Solyc08g077020.1, Solyc12g036530.1, Solyc08g016430.1, Solyc09g098460.1, Solyc05g047480.1, Solyc05g010230.1, Solyc01g109540.2, Solyc03g112220.1, Solyc04g077350.1, Solyc01g081150.2, Solyc01g090440.2, Solyc02g094590.2, Solyc11g020120.1, Solyc10g085270.1, Solyc05g016410.2, Solyc07g055160.2, Solyc03g095410.2, Solyc04g081520.1, Solyc06g018040.1,
Solyc10g086710.1, Solyc01g105100.2, Solyc04g008440.1, Solyc04g047820.1, Solyc02g067260.1, Solyc09g018520.1, Solyc02g069970.2, Solyc04g007420.2, Solyc01g009900.2, Solyc07g066270.2, spy, Solyc01g091530.2, Solyc01g017790.1, Solyc01g021720.1, Solyc02g088870.1, Solyc10g047900.1, Solyc07g066020.2, Solyc08g068090.2, Solyc01g098080.2, Solyc11g030440.1, Solyc01g007190.2, GH3-9, Solyc03g114880.1, Solyc09g082360.2, Solyc05g010680.1,
Solyc12g099260.1, Solyc02g087800.2, Solyc07g032390.1, Solyc11g073290.1, Solyc01g058130.1, Solyc08g074380.1, Solyc01g098030.2, Solyc06g053600.2, VP2, Solyc03g006930.1, Solyc06g051700.1, Solyc05g007000.2, Solyc06g075840.1, Solyc02g014430.2, Solyc04g040180.2, Solyc10g078160.1, Solyc12g099170.1, Solyc01g059970.1, Solyc01g087170.2, Solyc02g061990.2, Solyc01g110480.2, Solyc11g010810.1, Solyc08g007480.1, Solyc09g007670.2, Solyc12g021280.1,
Solyc07g008490.2, Solyc01g090290.2, Solyc04g018140.1, Solyc04g082290.2, Solyc03g026190.2, Solyc08g083280.2, Solyc07g045160.2, Solyc07g009350.2, Solyc12g040390.1, Solyc02g022830.2, Solyc03g093450.2, Solyc05g015840.2, Solyc05g026540.2, Solyc11g066310.1, Solyc03g096600.1, TPS14, Solyc02g069010.2, Solyc10g055460.1, Solyc09g005390.2, Solyc04g007510.2, Solyc09g064540.2, Solyc04g082820.2, Solyc10g051050.1, Solyc12g014010.1, Solyc01g109000.1,
Solyc01g103810.1, Solyc02g055350.1, Solyc01g105500.2, Solyc06g059830.1, Solyc05g052650.2, Solyc04g015210.2, Solyc01g079170.2, PAT, Solyc06g062730.1, Solyc05g054200.2, Solyc01g095880.1, Solyc09g042580.1, Solyc09g005420.2, Solyc04g082080.1, Solyc02g063020.1, Solyc03g063450.1, Solyc09g065390.1, Solyc04g072060.2, Solyc10g044510.1, Solyc10g047950.1, Solyc05g012920.1, Solyc02g063190.2, Solyc12g017530.1, Solyc10g076260.1, Solyc06g005910.2,
Solyc10g084590.2, Solyc11g013210.1, Solyc01g060360.1, Solyc11g008420.1, Solyc01g021640.2, Solyc08g068230.2, Solyc10g017860.1, Solyc12g005130.1, Solyc11g042810.1, Solyc06g072140.2, STP18, Solyc10g005360.2, Solyc03g114700.1, Solyc05g014440.1, Solyc02g087820.1, Solyc04g015840.1, Solyc06g074710.1, hxk1, MKS2c, Solyc08g077270.2, Solyc08g075400.2, Solyc08g036450.1, Solyc03g111470.1, Solyc08g067950.2, Solyc03g071540.1,
Solyc01g017870.1, Solyc03g094090.2, Solyc07g055670.1, Solyc09g014750.1, CO3, Solyc12g056420.1, Solyc02g031800.1, Solyc02g086500.2, Solyc03g120410.1, Solyc12g036660.1, Solyc01g010860.2, Solyc06g082040.1, Solyc04g082600.2, Solyc11g072270.1, Solyc09g090320.1, Solyc08g036500.1, Solyc10g018000.1, Solyc05g007690.1, Solyc09g056230.1, Solyc07g032350.1, Solyc01g108310.2, Solyc06g008000.1, Solyc10g086560.1, Solyc03g096100.1, Solyc01g017590.1,
Solyc03g019870.2, Solyc11g032230.1, Solyc03g120950.2, Solyc04g081240.2, Solyc10g038070.1, Solyc05g053120.1, Solyc03g081230.1, Solyc07g052770.2, Solyc10g083520.1, Solyc09g063070.2, Solyc05g041740.1, Solyc01g010080.2, Solyc12g062850.1, Solyc06g011300.1, Solyc08g069040.2, Solyc12g038350.1, Solyc10g084290.1, Solyc05g051560.2, Solyc10g074860.1, Solyc07g065260.2, Solyc09g015890.2, Solyc08g076890.2, Solyc05g014890.1, Solyc07g005370.2, Solyc08g066550.2,
Solyc03g082820.2, Solyc05g012850.2, Solyc08g078010.2, Solyc06g072410.1, Solyc03g095450.2, Solyc07g065660.2, Solyc10g076170.1, Solyc09g010430.1, Solyc06g005720.2, Solyc02g070000.2, Solyc03g031660.1, Solyc04g024430.2, Solyc06g059940.1, Solyc01g020510.1, Solyc02g084250.2, Solyc01g013820.1, Solyc10g050830.1, Solyc08g007210.2, Solyc01g109930.2, Solyc05g046050.1, Solyc05g053230.2, Solyc04g014390.2, Solyc06g018060.1, Solyc11g020180.1, Solyc01g066160.1,
Solyc01g103070.2, Solyc03g114610.1, Solyc07g032540.1, Solyc11g072550.1, Solyc03g026020.2, Solyc02g080560.1, Solyc06g036200.1, Solyc08g081240.2, Solyc06g035740.1, Solyc10g018530.1, Solyc09g089730.2, Solyc11g017160.1, Solyc03g118690.2, CrtR-b2, Solyc03g114520.2, Solyc12g098560.1, Solyc08g066870.2, ABCG52, Solyc08g007360.2, Solyc01g096060.2, Solyc03g007600.2, Solyc03g111400.1, Solyc03g114280.2, Solyc05g056400.2, Solyc02g067140.1,
Solyc07g055930.2, Solyc08g079900.1, Solyc03g093960.1, Solyc03g111460.1, Solyc09g007820.1, Solyc04g009670.1, Solyc11g068420.1, Solyc04g014780.1, Solyc02g071830.1, Solyc03g033970.1, Solyc07g054460.2, Solyc12g027570.1, Solyc05g014830.1, Solyc10g076900.1, Solyc09g014310.2, Solyc08g067800.1, Solyc04g082340.2, Solyc01g098020.2, Solyc01g068170.2, Solyc01g066220.1, Solyc01g095010.2, Solyc05g012180.2, Solyc06g073660.2, Solyc01g008830.1, Solyc11g010700.1,
Solyc12g036870.1, Solyc09g065140.1, Solyc09g018880.1, Solyc12g049620.1, Solyc09g008400.2, Solyc12g041970.1, Solyc12g035810.1, Solyc04g054720.2, Solyc12g014300.1, Solyc04g008290.2, Solyc07g005640.2, Solyc09g055580.1, Solyc03g007770.2, Solyc00g007610.1, Solyc09g018360.1, Solyc06g007760.2, Solyc06g007450.1, Solyc06g075420.1, Solyc06g076580.1, Solyc09g008340.2, Solyc03g025550.2, Solyc11g073180.1, Solyc06g048950.2, Solyc04g055180.2, exp18,
Solyc01g066330.1, Solyc07g039390.1, Solyc11g056510.1, Solyc01g096840.2, ERF-H6, Solyc05g018550.2, Solyc02g080590.2, Solyc08g065200.1, Solyc07g054810.1, Solyc08g079910.1, ABCI3, Solyc04g079120.2, Solyc04g005710.1, Solyc07g052100.2, Solyc12g017850.1, Solyc10g018720.1, Solyc12g049310.1, Solyc10g017970.1, Solyc06g076260.2, Solyc10g052710.1, Solyc02g081080.2, Solyc06g007150.2, Solyc03g095370.2, Solyc11g066040.1, Solyc04g074260.1,
Solyc03g082810.1, Solyc04g076780.2, Solyc08g062250.1, Solyc11g065020.1, Solyc03g117150.2, Solyc10g009290.1, Solyc02g083580.2, Solyc11g069530.1, Solyc02g094420.2, Solyc08g077070.2, Solyc05g018160.1, Solyc08g023310.1, Solyc03g111610.2, Solyc04g081830.1, Solyc02g063290.2, IPT2, Solyc09g047890.1, Solyc02g078980.2, Solyc01g098330.1, Solyc01g100380.2, Solyc07g053550.1, Solyc06g072540.1, Solyc02g021750.1, Solyc10g039310.1, Solyc11g030400.1,
Solyc01g008310.2, Solyc00g163580.1, Solyc10g006930.2, Solyc10g036710.1, Solyc07g007090.1, Solyc03g093320.1, Solyc12g021150.1, Solyc01g110380.2, Solyc03g113460.1, Solyc09g075560.1, Solyc07g066070.2, Solyc02g091820.1, Solyc05g014680.1, Solyc11g040370.1, Solyc06g011320.1, Solyc10g085730.1, Solyc08g016260.1, Solyc09g098160.2, Solyc04g015650.1, Solyc07g042580.2, Solyc04g014720.2, Solyc05g055090.2, Solyc05g032700.2, Solyc06g062760.2, COP1,
Solyc01g110560.2, Solyc08g068260.1, Solyc02g064980.1, Solyc03g119680.1, Solyc07g009210.1, Solyc04g071780.2, Solyc01g095910.1, Solyc09g009510.2, Solyc10g005680.1, Solyc08g082390.2, Solyc03g078270.1, Solyc07g032510.2, Solyc08g082300.2, Solyc01g095200.2, Solyc10g038080.1, Solyc11g007530.1, Solyc05g050850.2, Solyc02g061910.1, Solyc04g015300.2, Solyc07g066510.2, Solyc06g065340.1, Solyc07g056150.2, Solyc05g014690.1, Solyc03g005290.1, Solyc01g095700.2,
Solyc00g028760.1, Solyc04g079320.2, Solyc11g007970.1, Solyc09g005150.1, Solyc07g055410.1, FPPS1, Solyc01g068070.2, Solyc01g097540.2, Solyc07g039640.1, Solyc02g078970.2, Solyc08g036600.1, Solyc06g076190.1, MED20, Solyc06g072980.2, Solyc08g014480.2, Solyc01g056430.1, Solyc04g009840.2, Solyc03g013030.2, Solyc11g011890.1, Solyc11g073110.1, Solyc12g089160.1, Solyc04g076530.2, Solyc12g016160.1, ACO2, GPI,
Solyc02g080980.2, Solyc03g007760.2, Solyc07g043240.2, Solyc05g012430.1, Solyc09g057680.2, Solyc00g065620.1, Solyc09g082250.2, Solyc11g068480.1, Solyc06g075290.2, Solyc02g021220.1, Solyc01g009220.2, Solyc03g025860.2, Solyc02g091740.2, Solyc08g008120.2, Solyc11g044260.1, Solyc04g015260.1, Solyc02g064560.1, Solyc05g009840.2, Solyc06g073650.1, Solyc05g005930.1, Solyc11g010520.1, Solyc07g032160.1, Solyc09g059410.1, Solyc08g068990.1, Solyc09g010470.2,
Solyc02g090450.2, Solyc01g094490.2, Solyc08g077720.2, Solyc03g043810.1, Solyc12g009070.1, Solyc03g026250.1, Solyc06g083260.2, Solyc02g072080.1, Solyc12g040660.1, Solyc09g007850.2, Solyc08g079010.1, Solyc05g014650.2, Solyc01g098070.1, Solyc08g006950.2, Solyc01g111560.2, Solyc05g010290.1, Solyc01g014830.1, Solyc02g084550.2, Solyc05g014820.1, Solyc08g048020.1, Solyc07g009200.1, Solyc01g009560.1, Solyc04g009390.1, Solyc01g095860.2, Solyc11g011950.1,
Solyc09g057940.1, Solyc02g062260.1, Solyc06g062740.1, Solyc06g011470.2, Solyc02g055510.1, Solyc03g117830.1, Solyc10g074950.1, Solyc12g077390.1, Solyc07g064230.2, Solyc12g021240.1, Solyc04g080930.2, Solyc05g018440.1, Solyc04g051500.2, Solyc09g065080.1, Solyc02g071670.2, Solyc11g018470.1, Solyc04g007940.2, Solyc09g057730.1, Solyc12g042420.1, Solyc03g116050.1, Solyc06g011590.1, Solyc12g056560.1, Solyc04g008870.2, Solyc00g007320.1, Solyc11g007240.1,
EXPB2, Solyc01g014060.1, Solyc09g090530.2, Solyc06g009110.2, Solyc08g067770.2, Solyc11g012100.1, Solyc04g074200.1, Solyc10g054900.1, Solyc09g042490.1, Solyc04g078990.2, Solyc12g017670.1, Solyc01g080900.2, Solyc08g065240.1, Solyc06g064750.1, Solyc10g009420.2, Solyc06g009700.1, Solyc01g098600.2, Solyc05g052440.1, Solyc07g008960.1, Solyc06g009560.1, Solyc12g044740.1, Solyc02g090170.2, Solyc09g083330.2, Solyc02g062080.1, Solyc10g081630.1,
Solyc03g118350.2, Solyc12g056460.1, Solyc06g035970.2, Solyc07g047980.1, Solyc01g109730.1, Solyc10g011670.2, Solyc06g009260.2, Solyc12g062710.1, NSY, Solyc07g042100.2, Solyc09g015190.1, Solyc09g075290.2, Solyc02g077110.2, Solyc05g050710.2, Solyc06g082190.2, Solyc06g050580.1, Solyc01g080620.2, Solyc12g088540.1, YABBY1a, Solyc11g013840.1, Solyc05g012320.1, Solyc08g076870.1, Solyc12g049520.1, Solyc05g014800.1, Solyc10g050910.1,
Solyc04g076420.2
